Nucleotide metabolism > purines > ribonucleotide (RN) anabolism > N-succinyl 5-aminoimidazole-4-carboxamide RN synthase
Oryza sativa ssp. japonica, MapMan bin assignment (PLAZA 5.0)

Identifier: 6.1.1.7
Parent bin: Nucleotide metabolism > purines > ribonucleotide (RN) anabolism

Genes assigned to this bin (1):
- LOC4347318 (phosphoribosylaminoimidazole-succinocarboxamide synthase, chloroplastic)
